Hexose metabolism in Clarias gariepinus

Class: Carbohydrate metabolism. Proteins placed by automatic annotation (unreviewed entries).

Member: hexokinase (EC 2.7.1.1); glucokinase (EC 2.7.1.2). Genes: HK1 (A0A2K9YCK9)
  D-glucose + ATP = D-glucose 6-phosphate + ADP + H(+) [RHEA:17825]
  a D-hexose + ATP = a D-hexose 6-phosphate + ADP + H(+) [RHEA:22740]
  D-fructose + ATP = D-fructose 6-phosphate + ADP + H(+) [RHEA:16125]
